One subsystem of EMBL GEMs Micromonospora purpureochromogenes DSM 43821, a genome-scale metabolic model of Micromonospora purpureochromogenes DSM 43821: 11 reactions and 5 genes.
The model file names no subsystems; reactions are grouped by the subsystem or pathway that their identifiers have in BiGG, VMH, KEGG or MetaCyc, so a group may be only a fragment of its pathway.

1. Murein D,D-carboxypeptidase (murein5p3p) (periplasm), EC 3.4.16.4
   H2O + Two linked disacharide pentapeptide and tripeptide murein units (uncrosslinked, middle of chain) → D-Alanine + Two linked disacharide tetrapeptide and tripeptide murein units (uncrosslinked, middle of chain)  (periplasm)
   Genes: WP_088963703.1

2. Murein polymerizing transglycosylase
   2 Undecaprenyl-diphospho-N-acetylmuramoyl-(N-acetylglucosamine)-L-ala-D-glu-meso-2,6-diaminopimeloyl-D-ala-D-ala [cytosol] → 2 H+ [cytosol] + 2 Undecaprenyl diphosphate [cytosol] + Two linked disacharide pentapeptide murein units (uncrosslinked, middle of chain) [periplasm]
   Genes: WP_088959888.1 or WP_088960688.1 or WP_088961119.1

3. Murein crosslinking transpeptidase 1A:(A2pm->D-ala) (periplasm)
   Two linked disacharide pentapeptide murein units (uncrosslinked, middle of chain) → D-Alanine + Two disacharide linked murein units, pentapeptide crosslinked tetrapeptide (A2pm->D-ala) (middle of chain)  (periplasm)
   Genes: WP_088959599.1 or WP_088959888.1

4. Murein D,D-carboxypeptidase (murein5px4p) (periplasm), EC 3.4.16.4
   H2O + Two disacharide linked murein units, pentapeptide crosslinked tetrapeptide (A2pm->D-ala) (middle of chain) → D-Alanine + Two disacharide linked murein units, tetrapeptide corsslinked tetrapeptide (A2pm->D-ala) (middle of chain)  (periplasm)
   Genes: WP_088963703.1

5. Murein crosslinking transpeptidase 1B:(A2pm->A2pm) (periplasm)
   Two linked disacharide pentapeptide murein units (uncrosslinked, middle of chain) → D-Alanyl-D-alanine + Two disacharide linked murein units, pentapeptide corsslinked tripeptide (A2pm->A2pm) (middle of chain)  (periplasm)
   Genes: WP_088959599.1 or WP_088959888.1

6. Murein D,D-carboxypeptidase (murein5p5p) (periplasm), EC 3.4.16.4
   H2O + Two linked disacharide pentapeptide murein units (uncrosslinked, middle of chain) → D-Alanine + Two linked disacharide pentapeptide and tetrapeptide murein units (uncrosslinked, middle of chain)  (periplasm)
   Genes: WP_088963703.1

7. Murein D,D-carboxypeptidase (murein5p4p) (periplasm), EC 3.4.16.4
   H2O + Two linked disacharide pentapeptide and tetrapeptide murein units (uncrosslinked, middle of chain) → D-Alanine + Two linked disacharide tetrapeptide murein units (uncrosslinked, middle of chain)  (periplasm)
   Genes: WP_088963703.1

8. Murein L,D-carboxypeptidase (murein4p4p) (periplasm), EC 3.4.17.13
   H2O + Two linked disacharide tetrapeptide murein units (uncrosslinked, middle of chain) → D-Alanine + Two linked disacharide tetrapeptide and tripeptide murein units (uncrosslinked, middle of chain)  (periplasm)

9. Murein polymerizing transglycosylase 2 (three linked units)
   Undecaprenyl-diphospho-N-acetylmuramoyl-(N-acetylglucosamine)-L-ala-D-glu-meso-2,6-diaminopimeloyl-D-ala-D-ala [cytosol] + Two linked disacharide pentapeptide murein units (uncrosslinked, middle of chain) [periplasm] → H+ [cytosol] + Undecaprenyl diphosphate [cytosol] + Three linked disacharide pentapeptide murein units (uncrosslinked, middle of chain) [periplasm]
   Genes: WP_088959888.1

10. Murein crosslinking transpeptidase 1A:(A2pm->D-ala) (periplasm)
   Three linked disacharide pentapeptide murein units (uncrosslinked, middle of chain) → 2 D-Alanine + Three disacharide linked murein units (pentapeptide crosslinked tetrapeptide (A2pm->D-ala) tetrapeptide corsslinked tetrapeptide (A2pm->D-ala)) (middle of chain)  (periplasm)
   Genes: WP_088959599.1 or WP_088959888.1

11. Murein D,D-carboxypeptidase (murein5px4px4p) (periplasm), EC 3.4.16.4
   H2O + Three disacharide linked murein units (pentapeptide crosslinked tetrapeptide (A2pm->D-ala) tetrapeptide corsslinked tetrapeptide (A2pm->D-ala)) (middle of chain) → D-Alanine + Three disacharide linked murein units (tetrapeptide crosslinked tetrapeptide (A2pm->D-ala) & tetrapeptide corsslinked tetrapeptide (A2pm->D-ala)) (middle of chain)  (periplasm)
   Genes: WP_088963703.1

Genes: WP_088959599.1, WP_088959888.1, WP_088963703.1, WP_088960688.1, WP_088961119.1

Subsystem: Murein Biosynthesis